# beta-Alanine metabolism - Caproiciproducens sp. NJN-50
KEGG pathway capr00410
Organism: Caproiciproducens sp. NJN-50 (Prokaryotes > Bacteria > Clostridia > Caproiciproducens)
Derived from the reference map by orthology, which does not show that the pathway is active here.
Only part of this genome's gene assignments is listed here.
Class: Metabolism > Metabolism of other amino acids

Reactions:
- Propanoyl-CoA <=> Propenoyl-CoA. Electron-transferring flavoprotein + Propanoyl-CoA <=> Reduced electron-transferring flavoprotein + Propenoyl-CoA (R04432, EC 1.3.8.1). Catalysed by butyryl-CoA dehydrogenase: EQM14_06435.
- 3-Oxopropanoate => Acetyl-CoA. 3-Oxopropanoate + CoA + NAD+ <=> Acetyl-CoA + CO2 + NADH + H+ (R00705, EC 1.2.1.18, 1.2.1.27). Catalysed by malonate-semialdehyde dehydrogenase (acetylating) / methylmalonate-semialdehyde dehydrogenase: EQM14_04645.
- 3-Oxopropanoate => Acetyl-CoA. 3-Oxopropanoate + CoA + NADP+ <=> Acetyl-CoA + CO2 + NADPH + H+ (R00706, EC 1.2.1.18). Catalysed by malonate-semialdehyde dehydrogenase (acetylating) / methylmalonate-semialdehyde dehydrogenase: EQM14_04645.
- 3-Aminopropanal => beta-Alanine. 3-Aminopropanal + NAD+ + H2O <=> beta-Alanine + NADH + H+ (R00904, EC 1.2.1.3). Catalysed by aldehyde dehydrogenase (NAD+): EQM14_03370, EQM14_09465.
- 4-Aminobutyraldehyde => 4-Aminobutanoate. 4-Aminobutyraldehyde + NAD+ + H2O <=> 4-Aminobutanoate + NADH + H+ (R02549, EC 1.2.1.3). Catalysed by aldehyde dehydrogenase (NAD+): EQM14_03370, EQM14_09465.
